Organism: Georgenia yuyongxinii. Proteins placed by automatic annotation (unreviewed entries).

Member: glucuronate isomerase (EC 5.3.1.12). Genes: uxaC (FJ693_13490, A0A552WPR3)
  D-glucuronate = D-fructuronate [RHEA:13049]

Pathway: pentose and glucuronate interconversion (carbohydrate metabolism) in Georgenia yuyongxinii.
